N-acetylmuramate degradation in Candidatus Thermokryptus mobilis

Class: Amino-sugar metabolism. Proteins placed by automatic annotation (unreviewed entries).

Member: N-acetylmuramic acid 6-phosphate etherase (EC 4.2.1.126). Genes: murQ (JGI1_00662, A0A0S4MVX7)
  N-acetyl-D-muramate 6-phosphate + H2O = N-acetyl-D-glucosamine 6-phosphate + (R)-lactate [RHEA:26410]
